# Pam16
Organism: Mus musculus (translated from human by orthology)
Evidence: text mining, prediction, high-throughput screens or automatic expansion of pathway diagrams; not curated as such by hand
Identifier: Q9CQV1
Protein name: Mitochondrial import inner membrane translocase subunit TIM16

Text-mined or predicted regulation:
- Transcription factors without a cited paper, each regulates transcription of Pam16: Cebpa, Ets1, Foxa1, Hnf4a, Mitf, Stat1, Tfap2c [PAZAR, DoRothEA confidence D]; E2f4 [ARACNe-GTEx, PAZAR, DoRothEA confidence D]; Nrf1 [ENCODE-proximal]